Organism: Mycobacterium avium subsp. hominissuis. Proteins placed by automatic annotation (unreviewed entries).

Sub-pathway: NH(3) and pyruvate from L-alanine
Step 1 of 1: alanine dehydrogenase (EC 1.4.1.1). Genes: ald (DFS55_08310, A0A3B6X613)
  L-alanine + NAD(+) + H2O = pyruvate + NH4(+) + NADH + H(+) [RHEA:18405]

Pathway: L-alanine degradation via dehydrogenase pathway (amino-acid degradation) in Mycobacterium avium subsp. hominissuis.
